RNA biosynthesis > organelle machinery > RNA polymerase activities > plastid-encoded RNA polymerase (PEP) complex > essential co-factor components > component PAP4/FSD3
Triticum turgidum, MapMan bin assignment (PLAZA 5.0)

Identifier: 15.6.1.2.2.4
Parent bin: RNA biosynthesis > organelle machinery > RNA polymerase activities > plastid-encoded RNA polymerase (PEP) complex > essential co-factor components

Genes assigned to this bin (1):
- TRITD7Av1G026300
